Organism: Hymenobacter nivis. Proteins placed by automatic annotation (unreviewed entries).

Sub-pathway: cob(II)yrinate a,c-diamide from sirohydrochlorin (anaerobic route)
Step 6 of 10: cobalt-precorrin-5B (C(1))-methyltransferase (EC 2.1.1.195). Genes: cbiD (DDQ68_09675, A0A2Z3GGP8)
  Co-precorrin-5B + S-adenosyl-L-methionine = Co-precorrin-6A + S-adenosyl-L-homocysteine [RHEA:26285]
Step 10 of 10: cobyrinate a,c-diamide synthase (glutamine-hydrolyzing) (EC 6.3.5.11). Genes: cbiA (DDQ68_09725, A0A2Z3GIT5), cbiA (EAH73_22205, A0A502G9W5)
  cob(II)yrinate + 2 L-glutamine + 2 ATP + 2 H2O = cob(II)yrinate a,c diamide + 2 L-glutamate + 2 ADP + 2 phosphate + 2 H(+) [RHEA:26289]

Sub-pathway: adenosylcobalamin from cob(II)yrinate a,c-diamide
Step 2 of 7: corrinoid adenosyltransferase (EC 2.5.1.17). Genes: DDQ68_10885 (A0A2Z3GH67)
  2 cob(II)yrinate a,c diamide + reduced [electron-transfer flavoprotein] + 2 ATP = 2 adenosylcob(III)yrinate a,c-diamide + 2 triphosphate + oxidized [electron-transfer flavoprotein] + 3 H(+) [RHEA:11528]
  2 cob(II)alamin + reduced [electron-transfer flavoprotein] + 2 ATP = 2 adenosylcob(III)alamin + 2 triphosphate + oxidized [electron-transfer flavoprotein] + 3 H(+) [RHEA:28671]
Step 2 of 7: corrinoid adenosyltransferase (EC 2.5.1.17). Genes: DDQ68_01425 (A0A2Z3GKY1), EAH73_22170 (A0A502GAM8), EAH73_06720 (A0A502H239)
  2 cob(II)alamin + reduced [electron-transfer flavoprotein] + 2 ATP = 2 adenosylcob(III)alamin + 2 triphosphate + oxidized [electron-transfer flavoprotein] + 3 H(+) [RHEA:28671]
  2 cob(II)yrinate a,c diamide + reduced [electron-transfer flavoprotein] + 2 ATP = 2 adenosylcob(III)yrinate a,c-diamide + 2 triphosphate + oxidized [electron-transfer flavoprotein] + 3 H(+) [RHEA:11528]
Step 5 of 7: adenosylcobinamide-phosphate guanylyltransferase (EC 2.7.7.62); adenosylcobinamide kinase (EC 2.7.1.156). Genes: DDQ68_01420 (A0A2Z3GQA0), EAH73_22175 (A0A502GDC4)
  adenosylcob(III)inamide phosphate + GTP + H(+) = adenosylcob(III)inamide-GDP + diphosphate [RHEA:22712]
  adenosylcob(III)inamide + GTP = adenosylcob(III)inamide phosphate + GDP + H(+) [RHEA:15765]
  adenosylcob(III)inamide + ATP = adenosylcob(III)inamide phosphate + ADP + H(+) [RHEA:15769]
Step 7 of 7: adenosylcobinamide-GDP ribazoletransferase (EC 2.7.8.26). Genes: cobS (DDQ68_01920, A0A2Z3GQJ5), cobS (EAH73_22160, A0A502GBI5)
  alpha-ribazole 5'-phosphate + adenosylcob(III)inamide-GDP = adenosylcob(III)alamin 5'-phosphate + GMP + H(+) [RHEA:23560]
  alpha-ribazole + adenosylcob(III)inamide-GDP = adenosylcob(III)alamin + GMP + H(+) [RHEA:16049]

Not placed at a step:
Other members. Genes: cobQ (DDQ68_01225, A0A2Z3GD75), DDQ68_09670 (A0A2Z3GIS8), cobD (DDQ68_09720, A0A2Z3GMR3), cbiE (DDQ68_09660, A0A2Z3GP27), cobJ (DDQ68_09655, A0A2Z3GPU5), cobQ (DDQ68_09710, A0A2Z3GPV5), cobI (DDQ68_09650, A0A2Z3GUD4), cobD (EAH73_00010, A0A502HCC5), cobQ (EAH73_00020, A0A502HE29)

Pathway: adenosylcobalamin biosynthesis (cofactor biosynthesis) in Hymenobacter nivis.
